Phenylalanine, tyrosine and tryptophan biosynthesis - Actinomadura citrea
KEGG pathway acir00400
Organism: Actinomadura citrea (Prokaryotes > Bacteria > Actinomycetota > Actinomadura)
Genes are placed on KEGG's reference pathway by orthology. The organism may not use every step.
Class: Metabolism > Amino acid metabolism

Tryptophan biosynthesis, chorismate => tryptophan (module M00023, complete in this genome):
(1) Chorismate => Anthranilate. Chorismate + Ammonia <=> Anthranilate + Pyruvate + H2O (R00985, EC 4.1.3.27). Catalysed by anthranilate synthase: OG979_40325. Alternatively: Chorismate + L-Glutamine <=> Anthranilate + Pyruvate + L-Glutamate (R00986, EC 4.1.3.27). Catalysed by anthranilate synthase: OG979_40325.
(2) Anthranilate <=> N-(5-Phospho-D-ribosyl)anthranilate. N-(5-Phospho-D-ribosyl)anthranilate + Diphosphate <=> Anthranilate + 5-Phospho-alpha-D-ribose 1-diphosphate (R01073, EC 2.4.2.18). Catalysed by anthranilate phosphoribosyltransferase: trpD (OG979_04660).
(3) N-(5-Phospho-D-ribosyl)anthranilate <=> 1-(2-Carboxyphenylamino)-1-deoxy-D-ribulose 5-phosphate (R03509, EC 5.3.1.24). Catalysed by phosphoribosyl isomerase A: priA (OG979_03710).
(4) 1-(2-Carboxyphenylamino)-1-deoxy-D-ribulose 5-phosphate <=> Indoleglycerol phosphate. 1-(2-Carboxyphenylamino)-1-deoxy-D-ribulose 5-phosphate <=> Indoleglycerol phosphate + CO2 + H2O (R03508, EC 4.1.1.48). Catalysed by indole-3-glycerol phosphate synthase: trpC (OG979_03615).
(5) Indoleglycerol phosphate <=> L-Tryptophan. L-Serine + Indoleglycerol phosphate <=> L-Tryptophan + D-Glyceraldehyde 3-phosphate + H2O (R02722, EC 4.2.1.20). Catalysed by tryptophan synthase alpha chain: trpA (OG979_03605), trpA (OG979_35070); tryptophan synthase beta chain: trpB (OG979_03610); tryptophan synthase beta chain: OG979_36025.

Shikimate pathway, phosphoenolpyruvate + erythrose-4P => chorismate (module M00022, partly present):
(1) Phosphoenolpyruvate + D-Erythrose 4-phosphate => 2-Dehydro-3-deoxy-D-arabino-heptonate 7-phosphate. Phosphoenolpyruvate + D-Erythrose 4-phosphate + H2O <=> 2-Dehydro-3-deoxy-D-arabino-heptonate 7-phosphate + Orthophosphate (R01826, EC 2.5.1.54). Catalysed by 3-deoxy-7-phosphoheptulonate synthase: OG979_00040; 3-deoxy-7-phosphoheptulonate synthase: aroF (OG979_04505).
(2) 2-Dehydro-3-deoxy-D-arabino-heptonate 7-phosphate => 3-Dehydroquinate. 2-Dehydro-3-deoxy-D-arabino-heptonate 7-phosphate <=> 3-Dehydroquinate + Orthophosphate (R03083, EC 4.2.3.4). Catalysed by 3-dehydroquinate synthase: aroB (OG979_03995).
(3) 3-Dehydroquinate <=> 3-Dehydroshikimate. 3-Dehydroquinate <=> 3-Dehydroshikimate + H2O (R03084, EC 4.2.1.10). Catalysed by 3-dehydroquinate dehydratase II: aroQ (OG979_03990).
(4) 3-Dehydroshikimate <=> Shikimate. Reaction R02413. No gene is listed for this step.
(5) Shikimate => Shikimate 3-phosphate. ATP + Shikimate <=> ADP + Shikimate 3-phosphate (R02412, EC 2.7.1.71). Catalysed by shikimate kinase: OG979_04000.
(6) Shikimate 3-phosphate <=> 5-O-(1-Carboxyvinyl)-3-phosphoshikimate. Phosphoenolpyruvate + Shikimate 3-phosphate <=> Orthophosphate + 5-O-(1-Carboxyvinyl)-3-phosphoshikimate (R03460, EC 2.5.1.19). Catalysed by 3-phosphoshikimate 1-carboxyvinyltransferase: aroA (OG979_08700).
(7) 5-O-(1-Carboxyvinyl)-3-phosphoshikimate => Chorismate. 5-O-(1-Carboxyvinyl)-3-phosphoshikimate <=> Chorismate + Orthophosphate (R01714, EC 4.2.3.5). Catalysed by chorismate synthase: aroC (OG979_04005).

Phenylalanine biosynthesis, chorismate => phenylpyruvate => phenylalanine (module M00024, partly present):
(1) Chorismate <=> Prephenate (R01715, EC 5.4.99.5). Catalysed by chorismate mutase: OG979_03770; chorismate mutase: aroH (OG979_03215).
(2) Prephenate => Phenylpyruvate. Prephenate <=> Phenylpyruvate + H2O + CO2 (R01373, EC 4.2.1.51). Catalysed by prephenate dehydratase: pheA (OG979_17595).
(3) Phenylpyruvate <=> L-Phenylalanine. L-Phenylalanine + 2-Oxoglutarate <=> Phenylpyruvate + L-Glutamate (R00694, EC 2.6.1.1, 2.6.1.9). Catalysed by aspartate aminotransferase: OG979_10145, OG979_22465, OG979_41425; histidinol-phosphate aminotransferase: OG979_03730, hisC (OG979_16885), cobC (OG979_28050).

Tyrosine biosynthesis, chorismate => HPP => tyrosine (module M00025, partly present):
(1) Chorismate <=> Prephenate. Reaction R01715 (OG979_03770, aroH), as in step 1 of module M00024.
(2) Prephenate <=> 3-(4-Hydroxyphenyl)pyruvate. Prephenate + NAD+ <=> 3-(4-Hydroxyphenyl)pyruvate + CO2 + NADH + H+ (R01728, EC 1.3.1.12). Catalysed by prephenate dehydrogenase: OG979_03210.
(3) 3-(4-Hydroxyphenyl)pyruvate <=> L-Tyrosine. L-Tyrosine + 2-Oxoglutarate <=> 3-(4-Hydroxyphenyl)pyruvate + L-Glutamate (R00734, EC 2.6.1.1, 2.6.1.9). Catalysed by aspartate aminotransferase: OG979_10145, OG979_22465, OG979_41425; histidinol-phosphate aminotransferase: OG979_03730, hisC, cobC.

Further reactions:
  L-Arogenate => L-Phenylalanine. L-Arogenate <=> L-Phenylalanine + H2O + CO2 (R00691, EC 4.2.1.51). Catalysed by prephenate dehydratase: pheA.
  3-Dehydroshikimate => 3,4-Dihydroxybenzoate. 3-Dehydroshikimate <=> 3,4-Dihydroxybenzoate + H2O (R01627, EC 4.2.1.118). Catalysed by 3-dehydroshikimate dehydratase: OG979_35905.
  Indoleglycerol phosphate <=> Indole. Indoleglycerol phosphate <=> Indole + D-Glyceraldehyde 3-phosphate (R02340, EC 4.2.1.20). Catalysed by tryptophan synthase alpha chain: trpA; tryptophan synthase beta chain: trpB; tryptophan synthase beta chain: OG979_36025.
  Indole => L-Tryptophan. L-Serine + Indole <=> L-Tryptophan + H2O (R00674, EC 4.2.1.20). Catalysed by tryptophan synthase alpha chain: trpA; tryptophan synthase beta chain: trpB; tryptophan synthase beta chain: OG979_36025.

Compounds on the reference map, across all species:
Phosphoenolpyruvate; L-Tryptophan; L-Phenylalanine; L-Tyrosine; Anthranilate; 5-Phospho-alpha-D-ribose 1-diphosphate; Phenylpyruvate; 3,4-Dihydroxybenzoate; Chorismate; Prephenate; D-Erythrose 4-phosphate; Quinate; D-Fructose 1,6-bisphosphate; L-Aspartate 4-semialdehyde; Indole; Shikimate; 3-Hydroxybenzoate; L-Arogenate; 3-Dehydroquinate; D-Fructose 1-phosphate; 3-(4-Hydroxyphenyl)pyruvate; 5-O-(1-Carboxyvinyl)-3-phosphoshikimate; 1-(2-Carboxyphenylamino)-1-deoxy-D-ribulose 5-phosphate; 3-Dehydroshikimate; Shikimate 3-phosphate; Indoleglycerol phosphate; N-(5-Phospho-D-ribosyl)anthranilate; 2-Dehydro-3-deoxy-D-arabino-heptonate 7-phosphate; 6-Deoxy-5-ketofructose 1-phosphate; 2-Amino-3,7-dideoxy-D-threo-hept-6-ulosonic acid; L-Homophenylalanine; 2-Oxo-4-phenylbutyric acid; 2-Benzylmalic acid; 3-Benzylmalic acid; (4R,5R)-4,5-Dihydroxycyclohexa-1(6),2-diene-1-carboxylate

Modules complete in this genome:
  Tryptophan biosynthesis, chorismate => tryptophan (M00023)

Related pathways:
  Glycolysis / Gluconeogenesis; Pentose phosphate pathway; Ubiquinone and other terpenoid-quinone biosynthesis; Tyrosine metabolism; Phenylalanine metabolism; Benzoate degradation; Tryptophan metabolism; Carbon fixation by Calvin cycle; Folate biosynthesis; Biosynthesis of siderophore group nonribosomal peptides; Biosynthesis of enediyne antibiotics
